Organism: Actinomadura graeca 32-07, genome GCF_019175365.1 (Actinomycetota); 13 of 16 orthologous groups of one pathway present.

- GltA, Citrate synthase (COG0372; EC 2.3.3.16): AGRA3207_RS06095 (WP_231333569.1, 414 aa), AGRA3207_RS09590 (WP_231334215.1, 248 aa), AGRA3207_RS27045 (WP_231329816.1, 370 aa), AGRA3207_RS38235 (WP_231332243.1, 427 aa)
- AcnA, Aconitase A (COG1048; EC 4.2.1.3): AGRA3207_RS06615 (WP_273700012.1, 921 aa)
- Icd, Isocitrate dehydrogenase (COG0538; EC 1.1.1.42): AGRA3207_RS15535 (WP_231335336.1, 405 aa)
- LeuB, Isocitrate dehydrogenase (COG0473; EC 1.1.1.42): AGRA3207_RS31225 (WP_231330717.1, 351 aa)
- SucA, 2-oxoglutarate dehydrogenase complex, dehydrogenase (E1) component (COG0567; EC 1.2.4.2): AGRA3207_RS30375 (WP_231330562.1, 1235 aa)
- SucD, Succinyl-CoA synthetase, alpha subunit (COG0074; EC 6.2.1.5): AGRA3207_RS15585 (WP_231335346.1, 295 aa), AGRA3207_RS34395 (WP_231331379.1, 490 aa), AGRA3207_RS35830 (WP_231331722.1, 497 aa)
- SucC, Succinyl-CoA synthetase, beta subunit (COG0045; EC 6.2.1.5): AGRA3207_RS15590 (WP_231335347.1, 392 aa)
- SdhA, Succinate dehydrogenase, flavoprotein subunit (COG1053; EC 1.3.5.1): AGRA3207_RS15910 (WP_231335409.1, 530 aa), AGRA3207_RS15925 (WP_231335412.1, 530 aa), AGRA3207_RS29170 (WP_231330274.1, 644 aa), AGRA3207_RS29215 (WP_231336429.1, 645 aa), AGRA3207_RS33690 (WP_231331157.1, 949 aa)
- SdhB/FrdB, Succinate dehydrogenase, Fe-S protein subunit (COG0479; EC 1.3.5.1): AGRA3207_RS29175 (WP_231330276.1, 256 aa), AGRA3207_RS29210 (WP_231330286.1, 250 aa)
- TtdA, Fumarate hydratase class I, N-terminal domain (COG1951; EC 4.2.1.2): AGRA3207_RS28965 (WP_231330220.1, 547 aa)
- FumA, Fumarate hydratase class I, C-terminal domain (COG1838; EC 4.2.1.2): AGRA3207_RS28965 (WP_231330220.1, 547 aa)
- FumC, Fumarase hydratase, class II (COG0114; EC 4.2.1.2): AGRA3207_RS28955 (WP_231330218.1, 471 aa)
- Mdh, Malate dehydrogenase (COG0039; EC 1.1.1.37): AGRA3207_RS15530 (WP_231335335.1, 329 aa)
Not found in this genome: AcnB (COG1049), IcdM (COG2838), AllD (COG2055)

Pathway or system: TCA cycle.
